Lipid A biosynthesis in Formosa sediminum PS13

Genome GCF_007197735.1 (Bacteroidota); 9 of 9 orthologous groups present.

- LpxA, Acyl-[acyl carrier protein]--UDP-N-acetylglucosamine O-acyltransferase (COG1043; EC 2.3.1.129): FNB79_RS13855 (WP_143381917.1, 261 aa)
  a (3R)-hydroxyacyl-[ACP] + UDP-N-acetyl-alpha-D-glucosamine = a UDP-3-O-[(3R)-3-hydroxyacyl]-N-acetyl-alpha-D-glucosamine + holo-[ACP]
- LpxC, UDP-3-O-acyl-N-acetylglucosamine deacetylase (COG0774; EC 3.5.1.108): FNB79_RS13860 (WP_143381918.1, 468 aa)
  a UDP-3-O-[(3R)-3-hydroxyacyl]-N-acetyl-alpha-D-glucosamine + H2O = a UDP-3-O-[(3R)-3-hydroxyacyl]-alpha-D-glucosamine + acetate
- LpxD, UDP-3-O-[3-hydroxymyristoyl] glucosamine N-acyltransferase (COG1044; EC 2.3.1.191): FNB79_RS13845 (WP_143381915.1, 312 aa), FNB79_RS13865 (WP_143381919.1, 337 aa)
  a UDP-3-O-[(3R)-3-hydroxyacyl]-alpha-D-glucosamine + a (3R)-hydroxyacyl-[ACP] = a UDP-2-N,3-O-bis[(3R)-3-hydroxyacyl]-alpha-D-glucosamine + holo-[ACP] + H(+)
- LpxB, Lipid A disaccharide synthetase (COG0763; EC 2.4.1.182): FNB79_RS06350 (WP_143380515.1, 369 aa)
  a lipid X + a UDP-2-N,3-O-bis[(3R)-3-hydroxyacyl]-alpha-D-glucosamine = a lipid A disaccharide + UDP + H(+)
- LpxK, Tetraacyldisaccharide-1-P 4'-kinase (Lipid A 4'-kinase) (COG1663; EC 2.7.1.130): FNB79_RS07065 (WP_143380649.1, 337 aa)
  a lipid A disaccharide + ATP = a lipid IVA + ADP + H(+)
- KdsA, 3-deoxy-D-manno-octulosonic acid (KDO) 8-phosphate synthase (COG2877; EC 2.5.1.55): FNB79_RS00675 (WP_143379466.1, 272 aa)
  D-arabinose 5-phosphate + phosphoenolpyruvate + H2O = 3-deoxy-alpha-D-manno-2-octulosonate-8-phosphate + phosphate
- KdsB, CMP-2-keto-3-deoxyoctulosonic acid synthetase (COG1212; EC 2.7.7.38): FNB79_RS14195 (WP_143381980.1, 242 aa)
  3-deoxy-alpha-D-manno-oct-2-ulosonate + CTP = CMP-3-deoxy-beta-D-manno-octulosonate + diphosphate
- KdtA, 3-deoxy-D-manno-octulosonic-acid transferase (COG1519; EC 2.4.99.12;EC 2.4.99.13): FNB79_RS02510 (WP_143379801.1, 413 aa)
  a lipid IVA + CMP-3-deoxy-beta-D-manno-octulosonate = an alpha-Kdo-(2->6)-lipid IVA + CMP + H(+); an alpha-Kdo-(2->6)-lipid IVA + CMP-3-deoxy-beta-D-manno-octulosonate = an alpha-Kdo-(2->4)-alpha-Kdo-(2->6)-lipid IVA + CMP + H(+)
- LpxP, Palmitoleoyl-ACP: Kdo2-lipid-IV acyltransferase (COG1560; EC 2.3.1.242): FNB79_RS10590 (WP_143381274.1, 296 aa)
  (9Z)-hexadecenoyl-[ACP] + alpha-Kdo-(2->4)-alpha-Kdo-(2->6)-lipid IVA (E. coli) = (9Z)-hexadecenoyl-(Kdo)2-lipid IVA (E. coli) + holo-[ACP]
